Glycine, serine and threonine metabolism - Nitrosopumilus zosterae
KEGG pathway nzt00260
Organism: Nitrosopumilus zosterae (Prokaryotes > Archaea > Nitrososphaerota > Nitrosopumilus)
Genes are placed on KEGG's reference pathway by orthology. The organism may not use every step.
Class: Metabolism > Amino acid metabolism

Threonine biosynthesis, aspartate => homoserine => threonine (module M00018, complete in this genome):
1) L-Aspartate => 4-Phospho-L-aspartate. ATP + L-Aspartate <=> ADP + 4-Phospho-L-aspartate (R00480, EC 2.7.2.4). Catalysed by aspartate kinase: NZOSNM25_001893, NZOSNM25_000053.
2) 4-Phospho-L-aspartate => L-Aspartate 4-semialdehyde. L-Aspartate 4-semialdehyde + Orthophosphate + NADP+ <=> 4-Phospho-L-aspartate + NADPH + H+ (R02291, EC 1.2.1.11). Catalysed by aspartate-semialdehyde dehydrogenase: NZOSNM25_000200.
3) L-Aspartate 4-semialdehyde <=> L-Homoserine. L-Homoserine + NAD+ <=> L-Aspartate 4-semialdehyde + NADH + H+ (R01773, EC 1.1.1.3). Catalysed by homoserine dehydrogenase: NZOSNM25_001271. Alternatively: L-Homoserine + NADP+ <=> L-Aspartate 4-semialdehyde + NADPH + H+ (R01775, EC 1.1.1.3). Catalysed by homoserine dehydrogenase: NZOSNM25_001271.
4) L-Homoserine => O-Phospho-L-homoserine. ATP + L-Homoserine <=> ADP + O-Phospho-L-homoserine (R01771, EC 2.7.1.39). Catalysed by homoserine kinase: NZOSNM25_002071.
5) O-Phospho-L-homoserine => L-Threonine. O-Phospho-L-homoserine + H2O <=> L-Threonine + Orthophosphate (R01466, EC 4.2.3.1). Catalysed by threonine synthase: NZOSNM25_000239, NZOSNM25_001102.

Serine biosynthesis, glycerate-3P => serine (module M00020, partly present):
1) 3-Phospho-D-glycerate <=> 3-Phosphonooxypyruvate. 3-Phospho-D-glycerate + NAD+ <=> 3-Phosphonooxypyruvate + NADH + H+ (R01513, EC 1.1.1.95). Catalysed by D-3-phosphoglycerate dehydrogenase / 2-oxoglutarate reductase: NZOSNM25_000544.
2) 3-Phosphonooxypyruvate <=> O-Phospho-L-serine. Reaction R04173. No gene is listed for this step.
3) O-Phospho-L-serine => L-Serine. O-Phospho-L-serine + H2O <=> L-Serine + Orthophosphate (R00582, EC 3.1.3.3). Catalysed by phosphoserine phosphatase: NZOSNM25_001340.

Further reactions:
* Glycine <=> L-Serine. 5,10-Methylenetetrahydrofolate + Glycine + H2O <=> Tetrahydrofolate + L-Serine (R00945, EC 2.1.2.1). Catalysed by glycine hydroxymethyltransferase: NZOSNM25_000009.
* L-Serine => Pyruvate. L-Serine <=> Pyruvate + Ammonia (R00220, EC 4.3.1.19). Catalysed by threonine dehydratase: NZOSNM25_001085.
* Glycine <=> L-2-Amino-3-oxobutanoic acid. Acetyl-CoA + Glycine <=> CoA + L-2-Amino-3-oxobutanoic acid (R00371, EC 2.3.1.29). Catalysed by glycine C-acetyltransferase: NZOSNM25_001117.
* L-Threonine => 2-Oxobutanoate. L-Threonine <=> 2-Oxobutanoate + Ammonia (R00996, EC 4.3.1.19). Catalysed by threonine dehydratase: NZOSNM25_001085.
* L-Serine => L-Tryptophan. L-Serine + Indoleglycerol phosphate <=> L-Tryptophan + D-Glyceraldehyde 3-phosphate + H2O (R02722, EC 4.2.1.20). Catalysed by tryptophan synthase alpha chain: NZOSNM25_000991; tryptophan synthase beta chain: NZOSNM25_000992.
* D-Glycerate => 2-Phospho-D-glycerate. D-Glycerate + ATP <=> 2-Phospho-D-glycerate + ADP (R08572, EC 2.7.1.165). Catalysed by glycerate 2-kinase: NZOSNM25_000718.
* 2-Phospho-D-glycerate <=> 3-Phospho-D-glycerate (R01518, EC 5.4.2.11, 5.4.2.12). Catalysed by 2,3-bisphosphoglycerate-dependent phosphoglycerate mutase: NZOSNM25_001911; 2,3-bisphosphoglycerate-independent phosphoglycerate mutase: NZOSNM25_001476.

Modules complete in this genome:
* Threonine biosynthesis, aspartate => homoserine => threonine (M00018)
